Dopamine biosynthesis in Equus caballus

Class: Catecholamine biosynthesis. Proteins placed by automatic annotation (unreviewed entries).

Sub-pathway: dopamine from L-tyrosine
Step 1 of 2: tyrosine 3-monooxygenase (EC 1.14.16.2). Genes: ENSECAG00000024625.4 (F6QQR7)
  (6R)-L-erythro-5,6,7,8-tetrahydrobiopterin + L-tyrosine + O2 = (4aS,6R)-4a-hydroxy-L-erythro-5,6,7,8-tetrahydrobiopterin + L-dopa [RHEA:18201]
